EMBL GEMs Desulfobacter curvatus DSM 3379: Fatty acid activation
Organism: Desulfobacter curvatus DSM 3379
3 reactions and 3 genes.
The model file names no subsystems; reactions are grouped by the subsystem or pathway that their identifiers have in BiGG, VMH, KEGG or MetaCyc, so a group may be only a fragment of its pathway.

- ATP + Coenzyme A + Hexadecanoate (n-C16:0) -> AMP + Palmitoyl-CoA (n-C16:0CoA) + Diphosphate in the cytosol. Fatty acid  CoA ligase  hexadecanoate (EC 6.2.1.3), encoded by WP_020587885.1 or WP_020589383.1 or WP_020590176.1.
- ATP + Coenzyme A + Hexadecenoate (n-C16:1) -> AMP + Hexadecenoyl-CoA (n-C16:1CoA) + Diphosphate in the cytosol. Fatty acid  CoA ligase  hexadecenoate, encoded by WP_020587885.1 or WP_020589383.1 or WP_020590176.1.
- ATP + Coenzyme A + Octadecenoate (n-C18:1) -> AMP + Octadecenoyl-CoA (n-C18:1CoA) + Diphosphate in the cytosol. Fatty acid  CoA ligase  octadecenoate, encoded by WP_020587885.1 or WP_020589383.1 or WP_020590176.1.

Genes: WP_020587885.1, WP_020589383.1, WP_020590176.1